parkeol biosynthesis

Organism: Sorghum bicolor
Source: SorghumBicolorCyc table of 20230103 (computationally predicted pathway/genome database)

Reactions in order:
1. (3S)-2,3-epoxy-2,3-dihydrosqualene => parkeol (EC 5.4.99.47; RXN-12842)
   enzyme: parkeol synthase, encoded by Sobic.005G109400, Sobic.005G092500

Genes (2): Sobic.005G109400, Sobic.005G092500

Identifier: PWY-8027
Pathway class: Sterol Biosynthesis
Linked pathways: (3S)-2,3-epoxy-2,3-dihydrosqualene -> epoxysqualene biosynthesis
Expected taxonomic range: Holothuroidea; Viridiplantae; Planctomycetes
Expected taxonomic range: Viridiplantae; Planctomycetota
References: PMID 21526825, 17393211, 14660793

Summary (from the reference record of this pathway):
Oxidosqualene cyclases (OSCs) are among the most conserved sterol bosynthetic enzymes at the sequence level, and homologues have been detected in all species capable of sterol synthesis. There are two main types of sterols-producing OSCs based on the end product of the cyclization: EC 5.4.99.7, lanosterol synthase, which is found in animals, fungi, choanozoa, trypanosomatids, dinoflagellates, and some bacteria such as Methylococcus capsulatus; and EC 5.4.99.8, cycloartenol synthase, which is found in higher plants, red and green algae, amoebozoa, diatoms, euglenids, heterolobosea and some bacteria such as Stigmatella aurantiaca (see cycloartenol biosynthesis) [PMID 12519197, 24596261]. A rare third type is EC 5.4.99.47, parkeol synthase [PMID 21526825]. Parkeol is rare lanosterol isomer. It has been detected in several plant species such as the shea tree Vitellaria paradoxa and olives (Olea europaea) [PMID 17393211]. Parkeol has also been detected in sea cucumbers, and is produced by dome bacteria such as Gemmata obscuriglobus [PMID 14660793]. While parkeol has not been detected in rice, a recombinant rice enzyme expressed in yeast was found to catalyze the formation of parkeol with no side products [PMID 21526825].
